Pyruvate oxidation in Luteimicrobium xylanilyticum HY-24

Genome GCF_009429125.1 (Actinomycetota); 5 of 10 orthologous groups present.

- AcoB, Pyruvate/2-oxoglutarate/acetoin dehydrogenase complex, dehydrogenase (E1) component, beta subunit (COG0022; EC 1.2.4.1): KDY119_RS00900 (WP_036954266.1, 336 aa), KDY119_RS16545 (WP_153022555.1, 350 aa)
  N(6)-[(R)-lipoyl]-L-lysyl-[protein] + pyruvate + H(+) = N(6)-[(R)-S(8)-acetyldihydrolipoyl]-L-lysyl-[protein] + CO2
- AceF, Pyruvate/2-oxoglutarate dehydrogenase complex, dihydrolipoamide acyltransferase (E2) component (COG0508; EC 2.3.1.12): KDY119_RS00895 (WP_153021811.1, 458 aa), KDY119_RS10475 (WP_153022285.1, 590 aa), KDY119_RS12580 (WP_227994331.1, 1272 aa)
  N(6)-[(R)-dihydrolipoyl]-L-lysyl-[protein] + acetyl-CoA = N(6)-[(R)-S(8)-acetyldihydrolipoyl]-L-lysyl-[protein] + CoA
- AcoA, TPP-dependent pyruvate or acetoin dehydrogenase subunit alpha (COG1071; EC 1.2.4.1): KDY119_RS00905 (WP_036954267.1, 414 aa), KDY119_RS16550 (WP_051136338.1, 397 aa)
  N(6)-[(R)-lipoyl]-L-lysyl-[protein] + pyruvate + H(+) = N(6)-[(R)-S(8)-acetyldihydrolipoyl]-L-lysyl-[protein] + CO2
- PflD, Pyruvate-formate lyase (COG1882; EC 2.3.1.54): KDY119_RS09710 (WP_153022251.1, 763 aa)
  formate + acetyl-CoA = pyruvate + CoA
- AceE, Pyruvate dehydrogenase complex, dehydrogenase (E1) component (COG2609; EC 1.2.4.1): KDY119_RS10635 (WP_036949757.1, 917 aa)
  N(6)-[(R)-lipoyl]-L-lysyl-[protein] + pyruvate + H(+) = N(6)-[(R)-S(8)-acetyldihydrolipoyl]-L-lysyl-[protein] + CO2
Not found in this genome: PorA (COG0674), PorB (COG1013), PorG (COG1014), PorD (COG1144), PDC1 (COG3961)
